S-adenosylmethioninamine biosynthesis in Mobilitalea sibirica

Class: Amine and polyamine biosynthesis. Proteins placed by automatic annotation (unreviewed entries).

Sub-pathway: S-adenosylmethioninamine from S-adenosyl-L-methionine
Step 1 of 1: adenosylmethionine decarboxylase (EC 4.1.1.50). Genes: speD (I5677_11330, A0A8J7KWL5)
  S-adenosyl-L-methionine + H(+) = S-adenosyl 3-(methylsulfanyl)propylamine + CO2 [RHEA:15981]
